Gut microbiome atlas model msp_0675: Valine, leucine and isoleucine degradation
Organism: Sutterella sp. CAG:521 (metagenomic species pangenome msp_0675)
4 reactions.
The model file names no subsystems; reactions are grouped by the subsystem or pathway that their identifiers have in BiGG, VMH, KEGG or MetaCyc, so a group may be only a fragment of its pathway.

reaction | equation | compartment | EC | gene rule | PMID
rxn02729: (S)-Methylmalonate semialdehyde:NAD+ oxidoreductase | H2O + NAD + 3-Oxo-2-methylpropanoate -> NADH + 2 H+ + Methylmalonate | cytosol | 1.2.1.3 | - | -
rxn02888: 3-Hydroxyisopentyl-CoA hydro-lyase | 3-Hydroxyisovaleryl-CoA -> H2O + Dimethylacryloyl-CoA | cytosol | 4.2.1.17 | - | -
rxn02934: (2S,3S)-3-Hydroxy-2-methylbutanoyl-CoA hydro-liase | 2-methyl-3-hydroxy-butyryl-CoA <-> H2O + Tiglyl-CoA | cytosol | 4.2.1.17 | - | -
rxn02949: (S)-3-Hydroxyisobutyryl-CoA hydro-lyase | H2O + Methacrylyl-CoA <-> (S)-3-Hydroxyisobutyryl-CoA | cytosol | 4.2.1.17 | - | -